Organism: Rhodobacter sphaeroides 2.4.1
Source: GCF_000012905Cyc 28.1 (computationally predicted pathway/genome database)

Steps:
1. H+ + ammonium + 2-oxoglutarate + NADPH => L-glutamate + H2O + NADP+ (EC 1.4.1.4)
   enzyme: Glutamine-pyruvate aminotransferase, encoded by gltB (RSP_1146)
   enzyme: NADPH-dependent glutamate synthase beta chain-related oxidoreductase, encoded by RSP_0189
   enzyme: glutamate synthase (NADPH) small subunit, encoded by gltD (RSP_1149)

Genes (4): gltB, RSP_0189, gltD, RSP_0398

The pathway described above is: L-glutamate biosynthesis III

Identifier: GLUTSYNIII-PWY
Pathway class: L-glutamate Biosynthesis
Evidence: computational
